Pyrimidine catabolism in Roseburia intestinalis ERR2221171
Subsystem of AGORA2 Roseburia intestinalis ERR2221171, a genome-scale metabolic model of Roseburia intestinalis ERR2221171, version 2.01. It holds 12 reactions and 10 genes.

1. DCMP Deaminase, EC 3.5.4.12
   dCMP + H2O + H+ ⇌ dUMP + Ammonium  (cytosol)
   Genes: ERR2221171.contigs.RAST.CDS.1523

2. 5-Nucleotidase (dUMP), EC 3.1.3.5, 3.1.3.89
   dUMP + H2O → Deoxyuridine + phosphate  (cytosol)
   Genes: ERR2221171.contigs.RAST.CDS.3723 or ERR2221171.contigs.RAST.CDS.3713

3. DUTP Diphosphatase, EC 3.6.1.-, 3.6.1.23, 3.6.1.9
   dUTP + H2O → dUMP + H+ + Diphosphate  (cytosol)
   Genes: ERR2221171.contigs.RAST.CDS.2923 or ERR2221171.contigs.RAST.CDS.512

4. 5-Nucleotidase (dCMP), EC 3.1.3.5, 3.1.3.89
   dCMP + H2O → Deoxycytidine + phosphate  (cytosol)
   Genes: ERR2221171.contigs.RAST.CDS.3723

5. Deoxycytidine Deaminase, EC 3.5.4.5
   Deoxycytidine + H2O + H+ → Deoxyuridine + Ammonium  (cytosol)
   Genes: ERR2221171.contigs.RAST.CDS.2519

6. 5-Nucleotidase (CMP), EC 3.1.3.5, 3.1.3.91
   CMP + H2O → Cytidine + phosphate  (cytosol)
   Genes: ERR2221171.contigs.RAST.CDS.3723

7. Cytidine Deaminase, EC 3.5.4.5
   Cytidine + H2O + H+ → Ammonium + Uridine  (cytosol)
   Genes: ERR2221171.contigs.RAST.CDS.2519

8. Pyrimidine-Nucleoside Phosphorylase (Uracil), EC 2.4.2.2, 2.4.2.3
   phosphate + Uridine ⇌ alpha-D-Ribose 1-phosphate + uracil  (cytosol)
   Genes: ERR2221171.contigs.RAST.CDS.2813 or ERR2221171.contigs.RAST.CDS.1980

9. pyrimidine nucleoside phosphorylase cytosine, EC 2.4.2.2
   cytosine + alpha-D-Ribose 1-phosphate ⇌ Cytidine + phosphate  (cytosol)
   Genes: ERR2221171.contigs.RAST.CDS.2813

10. 5-Nucleotidase (dTMP), EC 3.1.3.35, 3.1.3.5, 3.1.3.89
   dTMP + H2O → phosphate + Thymidine  (cytosol)
   Genes: ERR2221171.contigs.RAST.CDS.3723

11. P1,P4-Bis(5-nucleosyl)-tetraphosphate nucleotidohydrolase, EC 3.6.1.17
   H2O + P1,P4-Bis(5-uridyl) tetraphosphate; UppppU ⇌ 2 H+ + UMP + UTP  (cytosol)
   Genes: ERR2221171.contigs.RAST.CDS.1485 or ERR2221171.contigs.RAST.CDS.3759

12. 5-Nucleotidase (UMP), EC 3.1.3.5
   H2O + UMP → phosphate + Uridine  (cytosol)
   Genes: ERR2221171.contigs.RAST.CDS.3723